Organism: Streptomyces hundungensis. Proteins placed by automatic annotation (unreviewed entries).

Member: glycerol-3-phosphate dehydrogenase [NAD(P)(+)] (EC 1.1.1.94); glycerol-3-phosphate dehydrogenase (NAD(+)) (EC 1.1.1.8). Genes: gpsA (DWB77_02323, A0A387HHX5)
  sn-glycerol 3-phosphate + NAD(+) = dihydroxyacetone phosphate + NADH + H(+) [RHEA:11092]
  sn-glycerol 3-phosphate + NADP(+) = dihydroxyacetone phosphate + NADPH + H(+) [RHEA:11096]

Pathway: glycerophospholipid metabolism (membrane lipid metabolism) in Streptomyces hundungensis.
